A KEGG organism pathway
Organism: Kitasatospora sp. MMS16-BH015 (Prokaryotes > Bacteria > Actinomycetota > Kitasatospora)
Derived from the reference map by orthology, which does not show that the pathway is active here.
Only part of this genome's gene assignments is listed here.

[Reactions]
  epsilon-Caprolactone => 6-Hydroxyhexanoic acid. epsilon-Caprolactone + H2O <=> 6-Hydroxyhexanoic acid (R03751, EC 3.1.1.83). Catalysed by epsilon-lactone hydrolase: CFP65_1346.
  5-Carboxy-2-pentenoyl-CoA => (3S)-3-Hydroxyadipyl-CoA. 5-Carboxy-2-pentenoyl-CoA + H2O <=> (3S)-3-Hydroxyadipyl-CoA (R06942, EC 4.2.1.17). Catalysed by enoyl-CoA hydratase: CFP65_6081; 3-hydroxyacyl-CoA dehydrogenase / enoyl-CoA hydratase / 3-hydroxybutyryl-CoA epimerase: CFP65_1525.
  (3S)-3-Hydroxyadipyl-CoA => 3-Oxoadipyl-CoA. (3S)-3-Hydroxyadipyl-CoA + NAD+ <=> 3-Oxoadipyl-CoA + NADH + H+ (R06941, EC 1.1.1.35). Catalysed by 3-hydroxyacyl-CoA dehydrogenase / enoyl-CoA hydratase / 3-hydroxybutyryl-CoA epimerase: CFP65_1525.

The pathway described above: Caprolactam degradation - Kitasatospora sp. MMS16-BH015
KEGG pathway kit00930
Class: Metabolism > Xenobiotics biodegradation and metabolism
